TRNA-queuosine biosynthesis in Sulfurimonas marina

Class: tRNA modification. Proteins placed by automatic annotation (unreviewed entries).

Member: preQ1 synthase (EC 1.7.1.13). Genes: queF (FJR03_00035, A0A7M3V8Y0)
  7-aminomethyl-7-carbaguanine + 2 NADP(+) = 7-cyano-7-carbaguanine + 2 NADPH + 3 H(+) [RHEA:13409]
Member: tRNA-guanosine(34) preQ1 transglycosylase (EC 2.4.2.29). Genes: tgt (FJR03_04835, A0A7M1AUJ7)
  7-aminomethyl-7-carbaguanine + guanosine(34) in tRNA = 7-aminomethyl-7-carbaguanosine(34) in tRNA + guanine [RHEA:24104]
Member: S-adenosylmethionine:tRNA ribosyltransferase-isomerase (EC 2.4.99.17). Genes: queA (FJR03_02175, A0A7M1B0U8)
  7-aminomethyl-7-carbaguanosine(34) in tRNA + S-adenosyl-L-methionine = epoxyqueuosine(34) in tRNA + adenine + L-methionine + 2 H(+) [RHEA:32155]
Member: epoxyqueuosine reductase (EC 1.17.99.6). Genes: queH (FJR03_03690, A0A7M1AWB4)
  epoxyqueuosine(34) in tRNA + AH2 = queuosine(34) in tRNA + A + H2O [RHEA:32159]
